Citric acid cycle in Enterococcus faecalis ERR1204022
Subsystem of AGORA2 Enterococcus faecalis ERR1204022, a genome-scale metabolic model of Enterococcus faecalis ERR1204022, version 2.01. It holds 7 reactions and 5 genes.

1. Citrate Lyase (CITL), EC 4.1.3.6
   Citrate → Acetate + Oxaloacetate  (cytosol)
   Genes: ERR1204022.contigs.RAST.CDS.373 or ERR1204022.contigs.RAST.CDS.372 or ERR1204022.contigs.RAST.CDS.374
   Rhea 10763; KEGG R00362; MetaNetX MNXR96731

2. Malate Dehydrogenase (MDH), EC 1.1.1.299, 1.1.1.37
   L-malate + Nicotinamide adenine dinucleotide ⇌ proton + Nicotinamide adenine dinucleotide - reduced + Oxaloacetate  (cytosol)
   Genes: ERR1204022.contigs.RAST.CDS.597
   Rhea 21435; KEGG R00342; MetaNetX MNXR101439

3. fumarate reductase (FRD2), EC 1.3.99.1
   Fumarate + Menaquinol 8 → Menaquinone 8 + Succinate  (cytosol)
   Genes: unknown genes and ERR1204022.contigs.RAST.CDS.2377
   MetaNetX MNXR26704

4. succinate dehydrogenase (SUCD1), EC 1.3.5.2
   Flavin adenine dinucleotide oxidized + Succinate ⇌ Flavin adenine dinucleotide reduced + Fumarate  (cytosol)
   Genes: ERR1204022.contigs.RAST.CDS.2377
   MetaNetX MNXR82874

5. fumarate reductase (FRD3), EC 1.3.99.1
   2-Demethylmenaquinol 8 + Fumarate → 2-Demethylmenaquinone 8 + Succinate  (cytosol)
   Genes: ERR1204022.contigs.RAST.CDS.2377 and unknown genes
   MetaNetX MNXR69006

6. succinate dehydrogenase (irreversible) (SUCDi), EC 1.3.5.2
   Ubiquinone-8 + Succinate → Fumarate + Ubiquinol-8  (cytosol)
   Genes: unknown genes and ERR1204022.contigs.RAST.CDS.2377 and unknown genes
   MetaNetX MNXR69008

7. fumarate reductase (FRD7), EC 1.3.99.1
   Fumarate + Ubiquinol-8 → Ubiquinone-8 + Succinate  (cytosol)